One subsystem of EMBL GEMs Ferrimonas kyonanensis DSM 18153, a genome-scale metabolic model of Ferrimonas kyonanensis DSM 18153: 13 reactions and 20 genes.
The model file names no subsystems; reactions are grouped by the subsystem or pathway that their identifiers have in BiGG, VMH, KEGG or MetaCyc, so a group may be only a fragment of its pathway.

1. Aspartate kinase, EC 2.7.2.4
   L-Aspartate + ATP <-> 4-Phospho-L-aspartate + ADP  (cytosol)
   Genes: WP_028111413.1 or WP_028113842.1 or WP_028113970.1 or WP_028114528.1

2. Aspartate-semialdehyde dehydrogenase, EC 1.2.1.11
   L-Aspartate 4-semialdehyde + NADP+ + Phosphate <-> 4-Phospho-L-aspartate + H+ + NADPH  (cytosol)
   Genes: WP_028111669.1 or WP_028114660.1

3. L-allo-threonine dehydrogenase, EC 1.1.1.381
   L-Allo-threonine + NADP+ <-> L-2-Amino-3-oxobutanoate + H+ + NADPH  (cytosol)
   Genes: WP_028111951.1 or WP_028113932.1

4. Homoserine dehydrogenase (NADPH), EC 1.1.1.3
   L-Homoserine + NADP+ <-> L-Aspartate 4-semialdehyde + H+ + NADPH  (cytosol)
   Genes: WP_028111413.1 or WP_028113970.1

5. Dihydrodipicolinate synthase
   L-Aspartate 4-semialdehyde + Pyruvate -> 2,3-Dihydrodipicolinate + H+ + 2 H2O  (cytosol)
   Genes: WP_028111860.1 or WP_028112285.1

6. Dihydrodipicolinate reductase (NADPH), EC 1.3.1.26
   2,3-Dihydrodipicolinate + H+ + NADPH -> NADP+ + 2,3,4,5-Tetrahydrodipicolinate  (cytosol)
   Genes: WP_028113924.1

7. Tetrahydrodipicolinate succinylase, EC 2.3.1.117
   H2O + Succinyl-CoA + 2,3,4,5-Tetrahydrodipicolinate -> CoA + N-Succinyl-2-L-amino-6-oxoheptanedioate  (cytosol)
   Genes: WP_028112078.1 or WP_028114838.1 or WP_051252590.1

8. Succinyldiaminopimelate transaminase, EC 2.6.1.17
   2-Oxoglutarate + N-Succinyl-LL-2,6-diaminoheptanedioate <-> L-Glutamate + N-Succinyl-2-L-amino-6-oxoheptanedioate  (cytosol)
   Genes: WP_035415769.1

9. Homoserine kinase, EC 2.7.1.39
   ATP + L-Homoserine -> ADP + H+ + O-Phospho-L-homoserine  (cytosol)
   Genes: WP_028113969.1

10. Threonine synthase, EC 4.2.3.1
   H2O + O-Phospho-L-homoserine -> Phosphate + L-Threonine  (cytosol)
   Genes: WP_028113968.1

11. Succinyl-diaminopimelate desuccinylase, EC 3.5.1.18
   H2O + N-Succinyl-LL-2,6-diaminoheptanedioate -> LL-2,6-Diaminoheptanedioate + Succinate  (cytosol)
   Genes: WP_035415205.1

12. Diaminopimelate epimerase, EC 5.1.1.7
   LL-2,6-Diaminoheptanedioate <-> Meso-2,6-Diaminoheptanedioate  (cytosol)
   Genes: WP_028111312.1

13. Diaminopimelate decarboxylase, EC 4.1.1.20
   Meso-2,6-Diaminoheptanedioate + H+ -> CO2 + L-Lysine  (cytosol)
   Genes: WP_028111313.1

Genes: WP_028111669.1, WP_028114660.1, WP_028111413.1, WP_028113842.1, WP_028113970.1, WP_028114528.1, WP_028111951.1, WP_028113932.1, WP_028111313.1, WP_028111312.1, WP_028113924.1, WP_028111860.1, WP_028112285.1, WP_028113969.1, WP_035415205.1, WP_035415769.1, WP_028112078.1, WP_028114838.1, WP_051252590.1, WP_028113968.1

Subsystem: Threonine and Lysine Metabolism